# Galactose metabolism - Sporomusa sphaeroides
KEGG pathway ssph00052
Organism: Sporomusa sphaeroides (Prokaryotes > Bacteria > other Bacillota > Sporomusa)
Projected from a reference pathway through KEGG orthologs, so not all of it need apply to this organism.
Class: Metabolism > Carbohydrate metabolism

[Reactions]
UDP-alpha-D-galactose <=> UDP-glucose. UDP-glucose <=> UDP-alpha-D-galactose (R00291, EC 5.1.3.2). Catalysed by UDP-glucose 4-epimerase: galE (SPSPH_013520), SPSPH_016020.
D-Tagatose 6-phosphate <=> D-Tagatose 1,6-bisphosphate. D-Tagatose 6-phosphate + ATP <=> D-Tagatose 1,6-bisphosphate + ADP (R03236, EC 2.7.1.11). Catalysed by 6-phosphofructokinase 1: pfkA (SPSPH_007580); ATP-dependent phosphofructokinase / diphosphate-dependent phosphofructokinase: pfp (SPSPH_004390).
D-Tagatose 6-phosphate <=> D-Tagatose 1,6-bisphosphate. CTP + D-Tagatose 6-phosphate <=> CDP + D-Tagatose 1,6-bisphosphate (R03237, EC 2.7.1.11). Catalysed by 6-phosphofructokinase 1: pfkA.
D-Tagatose 6-phosphate <=> D-Tagatose 1,6-bisphosphate. UTP + D-Tagatose 6-phosphate <=> UDP + D-Tagatose 1,6-bisphosphate (R03238, EC 2.7.1.11). Catalysed by 6-phosphofructokinase 1: pfkA.
D-Tagatose 6-phosphate <=> D-Tagatose 1,6-bisphosphate. ITP + D-Tagatose 6-phosphate <=> IDP + D-Tagatose 1,6-bisphosphate (R03239, EC 2.7.1.11). Catalysed by 6-phosphofructokinase 1: pfkA.
alpha-D-Glucose <=> alpha-D-Glucose 6-phosphate. ATP + alpha-D-Glucose <=> ADP + alpha-D-Glucose 6-phosphate (R01786, EC 2.7.1.1). Catalysed by hexokinase: SPSPH_028280.
D-Glucose 1-phosphate <=> UDP-glucose. UTP + D-Glucose 1-phosphate <=> Diphosphate + UDP-glucose (R00289, EC 2.7.7.9). Catalysed by UTP--glucose-1-phosphate uridylyltransferase: gtaB (SPSPH_032790).
D-Glucose 1-phosphate <=> alpha-D-Glucose 6-phosphate (R00959, EC 5.4.2.2). Catalysed by phosphomannomutase / phosphoglucomutase: algC_2 (SPSPH_040790).
